Transport, Outer Membrane Porin in Cellulosilyticum ruminicola JCM 14822
Subsystem of EMBL GEMs Cellulosilyticum ruminicola JCM 14822, a genome-scale metabolic model of Cellulosilyticum ruminicola JCM 14822. It holds 56 reactions and 1 gene.
The model file names no subsystems; reactions are grouped by the subsystem or pathway that their identifiers have in BiGG, VMH, KEGG or MetaCyc, so a group may be only a fragment of its pathway.

1. 23cAMP transport via diffusion (extracellular to periplasm) (23CAMPtex)
   2',3'-Cyclic AMP [extracellular space] <-> 2',3'-Cyclic AMP [periplasm]

2. 23cCMP transport via diffusion (extracellular to periplasm) (23CCMPtex)
   2',3'-Cyclic CMP [extracellular space] <-> 2',3'-Cyclic CMP [periplasm]

3. 23cGMP transport via diffusion (extracellular to periplasm) (23CGMPtex)
   2',3'-Cyclic GMP [extracellular space] <-> 2',3'-Cyclic GMP [periplasm]

4. 23cUMP transport via diffusion (extracellular to periplasm) (23CUMPtex)
   2',3'-Cyclic UMP [extracellular space] <-> 2',3'-Cyclic UMP [periplasm]

5. LalaDgluMdap (tripeptide) transport via diffusion (extracellular to periplasm) (3PEPTtex)
   L-alanine-D-glutamate-meso-2,6-diaminoheptanedioate [extracellular space] <-> L-alanine-D-glutamate-meso-2,6-diaminoheptanedioate [periplasm]

6. Acetate transport via diffusion (extracellular to periplasm) (ACtex)
   Acetate [extracellular space] <-> Acetate [periplasm]
   Genes: WP_083461187.1

7. D-alanyl-D-alanine (DalaDala) transport via diffusion (extracellular to periplasm) (ALAALAtex)
   D-Alanyl-D-alanine [extracellular space] <-> D-Alanyl-D-alanine [periplasm]

8. GlcNAc-anhMurNAc transport via diffusion (extracellular to periplasm) (ANHGMtex)
   N-Acetyl-D-glucosamine(anhydrous)N-Acetylmuramic acid [extracellular space] <-> N-Acetyl-D-glucosamine(anhydrous)N-Acetylmuramic acid [periplasm]

9. L-arginine transport via diffusion (extracellular to periplasm) (ARGtex)
   L-Arginine [extracellular space] <-> L-Arginine [periplasm]

10. L-aspartate transport via diffusion (extracellular to periplasm) (ASPtex)
   L-Aspartate [extracellular space] <-> L-Aspartate [periplasm]

11. Butyrate transport via diffusion (extracellular to periplasm) (BUTtex)
   Butyrate (n-C4:0) [extracellular space] <-> Butyrate (n-C4:0) [periplasm]
   Genes: WP_083461187.1

12. Calcium (Ca+2) transport via diffusion (extracellular to periplasm) (CA2tex), EC 3.6.3.8
   Calcium [extracellular space] <-> Calcium [periplasm]
   Genes: WP_083461187.1

13. Cadmium (Cd+2) transport via diffusion (extracellular to periplasm) (CD2tex)
   Cadmium [extracellular space] <-> Cadmium [periplasm]
   Genes: WP_083461187.1

14. Chloride (Cl-1) transport via diffusion (extracellular to periplasm) (CLtex)
   Chloride [extracellular space] <-> Chloride [periplasm]
   Genes: WP_083461187.1

15. CO2 transport via diffusion (extracellular to periplasm) (CO2tex)
   CO2 [extracellular space] <-> CO2 [periplasm]
   Genes: WP_083461187.1

16. Cobalt (Co+2) transport via diffusion (extracellular to periplasm) (COBALT2tex)
   Co2+ [extracellular space] <-> Co2+ [periplasm]
   Genes: WP_083461187.1

17. Copper (Cu+2) transport via diffusion (extracellular to periplasm) (CU2tex)
   Cu2+ [extracellular space] <-> Cu2+ [periplasm]
   Genes: WP_083461187.1

18. L-cysteine transport via diffusion (extracellular to periplasm) (CYStex)
   L-Cysteine [extracellular space] <-> L-Cysteine [periplasm]

19. Decanoate transport via diffusion (extracellular to periplasm) (DCAtex)
   Decanoate (n-C10:0) [extracellular space] <-> Decanoate (n-C10:0) [periplasm]

20. Ethanol transport via diffusion (extracellular to periplasm) (ETOHtex)
   Ethanol [extracellular space] <-> Ethanol [periplasm]
   Genes: WP_083461187.1

21. Iron (II) transport via diffusion (extracellular to periplasm) (FE2tex)
   Fe2+ [extracellular space] <-> Fe2+ [periplasm]
   Genes: WP_083461187.1

22. Iron (III) transport via diffusion (extracellular to periplasm) (FE3tex)
   Fe3+ [extracellular space] <-> Fe3+ [periplasm]
   Genes: WP_083461187.1

23. Formate transport via diffusion (extracellular to periplasm) (FORtex)
   Formate [extracellular space] <-> Formate [periplasm]
   Genes: WP_083461187.1

24. D-galacturonate transport via diffusion (extracellular to periplasm) (GALURtex)
   D-Galacturonate [extracellular space] <-> D-Galacturonate [periplasm]
   Genes: WP_083461187.1

25. Glucose transport via diffusion (extracellular to periplasm) (GLCtex)
   D-Glucose [extracellular space] <-> D-Glucose [periplasm]

26. D-glucuronat transport via diffusion (extracellular to periplasm) (GLCURtex)
   D-Glucuronate [extracellular space] <-> D-Glucuronate [periplasm]
   Genes: WP_083461187.1

27. Glycerol transport via diffusion (extracellular to periplasm) (GLYCtex)
   Glycerol [extracellular space] <-> Glycerol [periplasm]
   Genes: WP_083461187.1

28. Guanosine transport via diffusion (extracellular to periplasm) (GSNtex)
   Guanosine [extracellular space] <-> Guanosine [periplasm]

29. H2O transport via diffusion (extracellular to periplasm) (H2Otex)
   H2O [extracellular space] <-> H2O [periplasm]
   Genes: WP_083461187.1 (can also be spontaneous)

30. Hydrogen transport via diffusion (extracellular to periplasm) (H2tex)
   H2 [extracellular space] <-> H2 [periplasm]
   Genes: WP_083461187.1

31. Proton transport via diffusion (extracellular to periplasm) (Htex)
   H+ [extracellular space] <-> H+ [periplasm]
   Genes: WP_083461187.1

32. Hexanoate transport via diffusion (extracellular to periplasm) (HXAtex)
   Hexanoate (n-C6:0) [extracellular space] <-> Hexanoate (n-C6:0) [periplasm]

33. Hypoxanthine transport via diffusion (extracellular to periplasm) (HYXNtex)
   Hypoxanthine [extracellular space] <-> Hypoxanthine [periplasm]
   Genes: WP_083461187.1

34. L-isoleucine transport via diffusion (extracellular to periplasm) (ILEtex)
   L-Isoleucine [extracellular space] <-> L-Isoleucine [periplasm]
   Genes: WP_083461187.1

35. Lactose transport via diffusion (extracellular to periplasm) (LCTStex)
   Lactose [extracellular space] <-> Lactose [periplasm]

36. L-leucine transport via diffusion (extracellular to periplasm) (LEUtex)
   L-Leucine [extracellular space] <-> L-Leucine [periplasm]
   Genes: WP_083461187.1

37. L-lysine transport via diffusion (extracellular to periplasm) (LYStex)
   L-Lysine [extracellular space] <-> L-Lysine [periplasm]
   Genes: WP_083461187.1

38. Methanol transport via diffusion (extracellular to periplasm) (MEOHtex)
   Methanol [extracellular space] <-> Methanol [periplasm]
   Genes: WP_083461187.1

39. Magnesium (Mg+2) transport via diffusion (extracellular to periplasm) (MG2tex)
   Magnesium [extracellular space] <-> Magnesium [periplasm]
   Genes: WP_083461187.1

40. Manganese (Mn+2) transport via diffusion (extracellular to periplasm) (MNtex)
   Mn2+ [extracellular space] <-> Mn2+ [periplasm]
   Genes: WP_083461187.1

41. Sodium transport via diffusion (extracellular to periplasm) (NAtex)
   Sodium [extracellular space] <-> Sodium [periplasm]
   Genes: WP_083461187.1

42. Ammonia transport via diffusion (extracellular to periplasm) (NH4tex)
   Ammonium [extracellular space] <-> Ammonium [periplasm]
   Genes: WP_083461187.1 (can also be spontaneous)

43. Nickel transport via diffusion (extracellular to periplasm) (NI2tex)
   Nickel [extracellular space] <-> Nickel [periplasm]
   Genes: WP_083461187.1

44. Nitrite transport via diffusion (extracellular to periplasm) (NO2tex)
   Nitrite [extracellular space] <-> Nitrite [periplasm]
   Genes: WP_083461187.1

45. Nitrate transport via diffusion (extracellular to periplasm) (NO3tex)
   Nitrate [extracellular space] <-> Nitrate [periplasm]
   Genes: WP_083461187.1

46. Octanoate transport via diffusion (extracellular to periplasm) (OCTAtex)
   Octanoate (n-C8:0) [extracellular space] <-> Octanoate (n-C8:0) [periplasm]

47. Phosphate transport via diffusion (extracellular to periplasm) (PItex)
   Phosphate [extracellular space] <-> Phosphate [periplasm]
   Genes: WP_083461187.1

48. Propionate transport via diffusion (PPAtex)
   Propionate (n-C3:0) [extracellular space] <-> Propionate (n-C3:0) [periplasm]
   Genes: WP_083461187.1

49. L-proline transport via diffusion (extracellular to periplasm) (PROtex)
   L-Proline [extracellular space] <-> L-Proline [periplasm]

50. Putrescine transport via diffusion (extracellular to periplasm) (PTRCtex)
   Putrescine [extracellular space] <-> Putrescine [periplasm]

51. Pyruvate transport via diffusion (extracellular to periplasm) (PYRtex)
   Pyruvate [extracellular space] <-> Pyruvate [periplasm]
   Genes: WP_083461187.1

52. Ribose transport via diffusion (extracellular to periplasm) (RIBtex)
   D-Ribose [extracellular space] <-> D-Ribose [periplasm]

53. Sulfate transport via diffusion (extracellular to periplasm) (SO4tex)
   Sulfate [extracellular space] <-> Sulfate [periplasm]
   Genes: WP_083461187.1

54. L-valine transport via diffusion (extracellular to periplasm) (VALtex)
   L-Valine [extracellular space] <-> L-Valine [periplasm]
   Genes: WP_083461187.1

55. L-xylulose transport via diffusion (extracellular to periplasm) (XYLUtex)
   L-Xylulose [extracellular space] <-> L-Xylulose [periplasm]

56. Zinc (Zn+2) transport via diffusion (extracellular to periplasm) (Zn2tex)
   Zinc [extracellular space] <-> Zinc [periplasm]
   Genes: WP_083461187.1